MapMan bin: Protein modification > glycosylation > N-linked glycosylation > complex N-glycan maturation > class-II alpha-mannosidase II
Species: Zea mays
Database: MapMan bin assignment (MapMan store resource 537)
Identifier: 18.1.1.6.4
Parent bin: Protein modification > glycosylation > N-linked glycosylation > complex N-glycan maturation

Genes assigned to this bin (2):
- LOC103629954 (alpha-mannosidase 2)
- LOC100502340 (uncharacterized LOC100502340)
